L-serine biosynthesis in Corynebacterium otitidis ATCC 51513

Class: Amino-acid biosynthesis. Proteins placed by automatic annotation (unreviewed entries).

Sub-pathway: L-serine from 3-phospho-D-glycerate
Step 1 of 3: phosphoglycerate dehydrogenase (EC 1.1.1.95); 2-oxoglutarate reductase (EC 1.1.1.399). Genes: HMPREF9719_00847 (I7LBV0)
  (2R)-3-phosphoglycerate + NAD(+) = 3-phosphooxypyruvate + NADH + H(+) [RHEA:12641]
  (R)-2-hydroxyglutarate + NAD(+) = 2-oxoglutarate + NADH + H(+) [RHEA:49612]
Step 2 of 3: phosphoserine transaminase (EC 2.6.1.52). Genes: serC (HMPREF9719_01073, I7JVR9)
  O-phospho-L-serine + 2-oxoglutarate = 3-phosphooxypyruvate + L-glutamate [RHEA:14329]
  4-(phosphooxy)-L-threonine + 2-oxoglutarate = (R)-3-hydroxy-2-oxo-4-phosphooxybutanoate + L-glutamate [RHEA:16573]
Step 3 of 3: phosphoserine phosphatase (EC 3.1.3.3). Genes: HMPREF9719_00569 (I7IWB9)
  O-phospho-L-serine + H2O = L-serine + phosphate [RHEA:21208]
  O-phospho-D-serine + H2O = D-serine + phosphate [RHEA:24873]
